Viral life cycle - HIV-1 - Prionailurus viverrinus (fishing cat)
KEGG pathway pviv03250
Organism: Prionailurus viverrinus (fishing cat) (Eukaryotes > Animals > Mammals > Carnivora)
The steps and any description are KEGG's general ones. This genome's genes are matched to them by orthology.
Class: Genetic Information Processing > Information processing in viruses

## Interactions and regulation (reference wiring, genes placed by orthology)
  HGS binds TSG101.
  PPIA group (PPIA, 125157456 [PPIA], 125159169 [PPIA], 125170748 [PPIA]) binds TNPO3.
  TNPO3 binds CPSF6/CPSF7.
  CPSF6/CPSF7 binds TNPO3.
  TNPO3 binds PPIA group.
  RAN binds XPO1.
  AFF4 binds CDK9, CCNT1/CCNT2, ELL2 group (ELL2, ELL, ELL3, 125157470 [ELL]) and MLLT3/MLLT1.
  CDK9 phosphorylates NELFA/NELFB/NELFCD and SUPT4H1/SUPT5H.

## Genes
  FURIN (125167819): furin isoform X1 [K01349; EC 3.4.21.75]
  CDK9 (125149991): cyclin-dependent kinase 9 [K02211; EC 2.7.11.22, 2.7.11.23]
  125157456: peptidyl-prolyl cis-trans isomerase A-like [K03767; EC 5.2.1.8]
  125159169: peptidyl-prolyl cis-trans isomerase A-like [K03767; EC 5.2.1.8]
  PPIA (125161095): peptidyl-prolyl cis-trans isomerase A [K03767; EC 5.2.1.8]
  125170748: peptidyl-prolyl cis-trans isomerase A-like [K03767; EC 5.2.1.8]
  125160295: C-C chemokine receptor type 5 [K04180]
  CXCR4 (125172354): C-X-C chemokine receptor type 4 [K04189]
  CREBBP (125154001): CREB-binding protein isoform X1 [K04498; EC 2.3.1.48]
  EP300 (125170911): histone acetyltransferase p300 isoform X1 [K04498; EC 2.3.1.48]
  KAT2A (125158556): histone acetyltransferase KAT2A [K06062; EC 2.3.1.48]
  KAT2B (125175243): histone acetyltransferase KAT2B isoform X1 [K06062; EC 2.3.1.48]
  CD4 (125169796): T-cell surface glycoprotein CD4 isoform X1 [K06454]
  BST2 (125151240): bone marrow stromal cell antigen 2 [K06731]
  RAN (125148836): GTP-binding nuclear protein Ran [K07936]
  PIN1 (125161041): peptidyl-prolyl cis-trans isomerase NIMA-interacting 1 [K09578; EC 5.2.1.8]
  MAP1S (125160560): microtubule-associated protein 1 [K10429]
  MAP1A (125167290): microtubule-associated protein 1 [K10429]
  MAP1B (125167850): microtubule-associated protein 1 [K10429]
  125176111: tripartite motif-containing protein 5 [K10648; EC 2.3.2.27]
  SMARCB1 (125148727): SWI/SNF-related matrix-associated actin-dependent regulator of chromatin subfamily B member 1 isoform X1 [K11648]
  125161834: E3 SUMO-protein ligase RanBP2 isoform X1 [K12172; EC 2.3.2.-]
  HGS (125151346): hepatocyte growth factor-regulated tyrosine kinase substrate [K12182]
  TSG101 (125176307): tumor susceptibility gene 101 protein [K12183]
  CHMP4B (125162453): charged multivesicular body protein 4b isoform X1 [K12194]
  CHMP4A (125167376): charged multivesicular body protein 4a isoform X1 [K12194]
  CHMP6 (125152094): charged multivesicular body protein 6 [K12195]
  VPS4B (125149126): vacuolar protein-sorting-associated protein 4 [K12196]
  VPS4A (125153054): vacuolar protein-sorting-associated protein 4 [K12196]
  PDCD6IP (125174615): programmed cell death 6-interacting protein isoform X1 [K12200]
  XPO1 (125162098): exportin-1 isoform X1 [K14290]
  NUP153 (125166364): nuclear pore complex protein Nup153 [K14296]
  CPSF6 (125169900): cleavage and polyadenylation specificity factor subunit 6/7 [K14398]
  CPSF7 (125176215): cleavage and polyadenylation specificity factor subunit 6/7 [K14398]
  125174999: interferon-induced GTP-binding protein Mx [K14754]
  SUPT4H1 (125151618): transcription elongation factor SPT4 [K15171]
  SUPT5H (125153072): transcription elongation factor SPT5 [K15172]
  NELFA (125159176): negative elongation factor A [K15179]
  NELFB (125150747): negative elongation factor B [K15180]
  NELFCD (125161657): negative elongation factor C/D [K15181]
  ELL2 (125154536): RNA polymerase II elongation factor ELL [K15183]
  125157470: RNA polymerase II elongation factor ELL [K15183]
  ELL (125160717): RNA polymerase II elongation factor ELL [K15183]
  ELL3 (125167244): RNA polymerase II elongation factor ELL [K15183]
  AFF4 (125152469): AF4/FMR2 family member 4 [K15185]
  MLLT3 (125150542): protein AF-9 isoform X1 [K15187]
  MLLT1 (125152670): LOW QUALITY PROTEIN: protein ENL [K15187]
  CCNT1 (125171198): cyclin T [K15188]
  CCNT2 (125173748): cyclin T [K15188]
  TNPO3 (125155414): transportin-3 [K15436]
  BICD2 (125150577): protein bicaudal D [K18739]
  BICD1 (125170243): protein bicaudal D [K18739]
  125171090: C->U-editing enzyme APOBEC3 [K18750; EC 3.5.4.-]
  SAMHD1 (125161914): deoxynucleoside triphosphate triphosphohydrolase SAMHD1 [K22544; EC 3.1.5.-]
  PSIP1 (125150125): PC4 and SFRS1-interacting protein isoform X1 [K25057]
  SERINC5 (125164195): serine incorporator 5 [K25655]
  SERINC3 (125161844): serine incorporator 3 [K25661]
  FEZ1 (125147156): fasciculation and elongation protein zeta-1 [K25663]
  MDFIC (125156209): MyoD family inhibitor domain-containing protein [K27688]
